Organism: Triticum aestivum
Source: MapMan bin assignment (PLAZA 5.0)

NAD-dependent succinic semialdehyde dehydrogenase (3):
LOC123132549 LOC123144134 LOC123136622

MapMan bin: Amino acid metabolism > degradation > gamma-aminobutyrate (GABA) > succinate formation
Identifier: 4.2.2.2
Parent bin: Amino acid metabolism > degradation > gamma-aminobutyrate (GABA)
Child terms with annotated genes: Amino acid metabolism > degradation > gamma-aminobutyrate (GABA) > succinate formation > NAD-dependent succinic semialdehyde dehydrogenase (3)
